One subsystem of EMBL GEMs Sporolactobacillus vineae DSM 21990 SL153, a genome-scale metabolic model of Sporolactobacillus vineae DSM 21990 SL153: 81 reactions and 50 genes.
The model file names no subsystems; reactions are grouped by the subsystem or pathway that their identifiers have in BiGG, VMH, KEGG or MetaCyc, so a group may be only a fragment of its pathway.

reaction | equation | compartment | EC | gene rule | PMID
Adenylate kinase | AMP + ATP <=> 2 ADP | cytosol | 2.7.4.3 | WP_010632285.1 | -
ATP amine hydrolysis (spontaneous) | ATP + H+ + H2O => ITP + Ammonium | cytosol | 3.5.4.18 | none (spontaneous) | -
Nucleoside-triphosphatase (ITP) | H2O + ITP => H+ + IDP + Phosphate | cytosol | 3.6.1.5 | WP_010630463.1 or WP_010630995.1 | -
Nucleoside triphosphate pyrophosphorylase (itp) | H2O + ITP => H+ + IMP + Diphosphate | cytosol | 3.6.1.8 | WP_010630374.1 | -
Cytosine deaminase | Cytosine + H+ + H2O => Ammonium + Uracil | cytosol | 3.5.4.1 | WP_010630866.1 or WP_010631142.1 or WP_010632452.1 | -
Deoxyuridine phosphorylase | Deoxyuridine + Phosphate <=> 2-Deoxy-D-ribose 1-phosphate + Uracil | cytosol | 2.4.2.4 | WP_010630772.1 or WP_010631614.1 | -
Purine-nucleoside phosphorylase (Deoxyadenosine) | Deoxyadenosine + Phosphate <=> 2-Deoxy-D-ribose 1-phosphate + Adenine | cytosol | 2.4.2.1 | WP_010631604.1 or WP_010631614.1 | -
Purine-nucleoside phosphorylase (Deoxyguanosine) | Deoxyguanosine + Phosphate <=> 2-Deoxy-D-ribose 1-phosphate + Guanine | cytosol | 2.4.2.4 | WP_010631604.1 or WP_010631614.1 | -
Purine-nucleoside phosphorylase (Deoxyinosine) | Deoxyinosine + Phosphate <=> 2-Deoxy-D-ribose 1-phosphate + Hypoxanthine | cytosol | 2.4.2.4 | WP_010631604.1 or WP_010631614.1 | -
Thymidine phosphorylase | Phosphate + Thymidine <=> 2-Deoxy-D-ribose 1-phosphate + Thymine | cytosol | 2.4.2.4 | WP_010630772.1 | -
Hypoxanthine phosphoribosyltransferase (Hypoxanthine) | Hypoxanthine + 5-Phospho-alpha-D-ribose 1-diphosphate => IMP + Diphosphate | cytosol | 2.4.2.8 | WP_010632658.1 | -
Purine-nucleoside phosphorylase (Inosine) | Inosine + Phosphate <=> Hypoxanthine + Alpha-D-Ribose 1-phosphate | cytosol | 2.4.2.15 | WP_010631604.1 or WP_010631614.1 | -
Purine-nucleoside phosphorylase (Adenosine) | Adenosine + Phosphate <=> Adenine + Alpha-D-Ribose 1-phosphate | cytosol | 2.4.2.1 | WP_010631604.1 or WP_010631614.1 | -
Adenine deaminase | Adenine + H+ + H2O => Hypoxanthine + Ammonium | cytosol | 3.5.4.2 | WP_010631725.1 or WP_010632062.1 | -
Adenine phosphoribosyltransferase | Adenine + 5-Phospho-alpha-D-ribose 1-diphosphate => AMP + Diphosphate | cytosol | 2.4.2.8 | WP_010630304.1 or WP_010632431.1 or WP_010632677.1 | -
Purine-nucleoside phosphorylase (Guanosine) | Guanosine + Phosphate <=> Guanine + Alpha-D-Ribose 1-phosphate | cytosol | 2.4.2.15 | WP_010631604.1 or WP_010631614.1 | -
Guanine phosphoribosyltransferase | Guanine + 5-Phospho-alpha-D-ribose 1-diphosphate => GMP + Diphosphate | cytosol | 2.4.2.8 | WP_010630304.1 or WP_010632431.1 or WP_010632658.1 or WP_010632677.1 | -
Guanylate kinase (GMP:ATP) | ATP + GMP <=> ADP + GDP | cytosol | 2.7.4.8 | WP_010631003.1 | -
5'-nucleotidase (GMP) | GMP + H2O => Guanosine + Phosphate | cytosol | 3.1.3.5 | WP_010630699.1 | -
Purine-nucleoside phosphorylase (Xanthosine) | Phosphate + Xanthosine <=> Alpha-D-Ribose 1-phosphate + Xanthine | cytosol | 2.4.2.1 | WP_010631604.1 or WP_010631614.1 | -
Pyrimidine-nucleoside phosphorylase (uracil) | Phosphate + Uridine <=> Alpha-D-Ribose 1-phosphate + Uracil | cytosol | 2.4.2.3 | WP_010630772.1 | -
Uracil phosphoribosyltransferase | 5-Phospho-alpha-D-ribose 1-diphosphate + Uracil => Diphosphate + UMP | cytosol | 2.4.2.9 | WP_010630628.1 or WP_010631013.1 | -
5'-nucleotidase (UMP) | H2O + UMP => Phosphate + Uridine | cytosol | 3.1.3.5 | WP_010630699.1 or WP_010630861.1 | -
Uridine kinase  ATPUridine | ATP + Uridine => ADP + H+ + UMP | cytosol | 2.7.1.48 | WP_010630272.1 | -
UMP kinase | ATP + UMP <=> ADP + UDP | cytosol | 2.7.4.4 | WP_010630927.1 or WP_010631646.1 | -
Uridine kinase (GTP:Uridine) | GTP + Uridine => GDP + H+ + UMP | cytosol | 2.7.1.48 | WP_010630272.1 | -
Xanthine phosphoribosyltransferase | 5-Phospho-alpha-D-ribose 1-diphosphate + Xanthine => Diphosphate + Xanthosine 5'-phosphate | cytosol | 2.4.2.8 | WP_010631194.1 | -
5'-nucleotidase (XMP) | H2O + Xanthosine 5'-phosphate => Phosphate + Xanthosine | cytosol | 3.1.3.5 | WP_010630699.1 | -
Xanthosine hydrolase | H2O + Xanthosine => D-Ribose + Xanthine | cytosol | 3.2.2.1 | WP_010632432.1 | -
Cytidylate kinase (CMP) | ATP + CMP <=> ADP + CDP | cytosol | 2.7.4.25 | WP_010631646.1 | -
Nucleoside-diphosphate kinase (ATP:CDP) | ATP + CDP <=> ADP + CTP | cytosol | 2.7.4.6 | WP_010631661.1 | -
Nucleoside-triphosphatase (CTP) | CTP + H2O => CDP + H+ + Phosphate | cytosol | 3.6.1.5 | WP_010630995.1 | -
Ribonucleoside-diphosphate reductase (CDP) | CDP + Reduced thioredoxin => DCDP + H2O + Oxidized thioredoxin | cytosol | 1.17.4.1 | WP_010630390.1 or (WP_010632796.1 and WP_010632797.1) | -
Cytidylate kinase (dCMP) | ATP + DCMP <=> ADP + DCDP | cytosol | 2.7.4.25 | WP_010631646.1 | -
Nucleoside-diphosphate kinase (ATP:dCDP) | ATP + DCDP <=> ADP + DCTP | cytosol | 2.7.4.6 | WP_010631661.1 | -
Nucleoside triphosphate pyrophosphorylase (dctp) | DCTP + H2O => DCMP + H+ + Diphosphate | cytosol | 3.6.1.65 | WP_010631346.1 | -
5'-nucleotidase (dCMP) | DCMP + H2O => Deoxycytidine + Phosphate | cytosol | 3.1.3.89 | WP_010630699.1 or WP_010630827.1 | -
Deoxycytidine deaminase | Deoxycytidine + H+ + H2O => Deoxyuridine + Ammonium | cytosol | 3.5.4.5 | WP_010632213.1 | -
Deoxyuridine kinase (ATP:Deoxyuridine) | ATP + Deoxyuridine => ADP + DUMP + H+ | cytosol | 2.7.1.21 | WP_010630636.1 | -
5'-nucleotidase (dUMP) | DUMP + H2O => Deoxyuridine + Phosphate | cytosol | 3.1.3.89 | WP_010630699.1 or WP_010630827.1 or WP_010630861.1 | -
Thymidylate synthase | DUMP + 5,10-Methylenetetrahydrofolate => 7,8-Dihydrofolate + DTMP | cytosol | 2.1.1.45 | WP_010631247.1 | -
DTMP kinase | ATP + DTMP <=> ADP + DTDP | cytosol | 2.7.4.9 | WP_010632694.1 | -
Nucleoside-diphosphate kinase (ATP:dTDP) | ATP + DTDP <=> ADP + DTTP | cytosol | 2.7.4.6 | WP_010631661.1 | -
5'-nucleotidase (dTMP) | DTMP + H2O => Phosphate + Thymidine | cytosol | 3.1.3.89 | WP_010630699.1 or WP_010630827.1 or WP_010630861.1 | -
Thymidine kinase (ATP:thymidine) | ATP + Thymidine => ADP + DTMP + H+ | cytosol | 2.7.1.21 | WP_010630636.1 | -
Uridylate kinase (dUMP) | ATP + DUMP <=> ADP + DUDP | cytosol | 2.7.4.9 | WP_010630927.1 or WP_010631646.1 or WP_010632694.1 | -
Nucleoside-diphosphate kinase (ATP:dUDP) | ATP + DUDP <=> ADP + DUTP | cytosol | 2.7.4.6 | WP_010631661.1 | -
Nucleoside triphosphate pyrophosphorylase (ctp) | CTP + H2O => CMP + H+ + Diphosphate | cytosol | 3.6.1.8 | WP_010631346.1 | -
Ribonucleoside triphosphate reductase  CTP | CTP + Reduced thioredoxin => DCTP + H2O + Oxidized thioredoxin | cytosol | 1.17.4.2 | WP_010631606.1 or WP_010632799.1 | -
Deoxyadenylate kinase | ATP + DAMP <=> ADP + DADP | cytosol | 2.7.4.3 | WP_010632285.1 or WP_018962176.1 | -
Nucleoside-diphosphate kinase (ATP:dADP) | ATP + DADP <=> ADP + DATP | cytosol | 2.7.4.6 | WP_010631661.1 | -
DATP amine hydrolysis (spontaneous) | DATP + H+ + H2O => DITP + Ammonium | cytosol | - | none (spontaneous) | -
Nucleoside-triphosphatase (dITP) | DITP + H2O => DIDP + H+ + Phosphate | cytosol | - | WP_010630463.1 | -
Nucleoside triphosphate pyrophosphorylase (ditp) | DITP + H2O => DIMP + H+ + Diphosphate | cytosol | 3.6.1.66 | WP_010630374.1 | -
5'-nucleotidase (dIMP) | DIMP + H2O => Deoxyinosine + Phosphate | cytosol | - | WP_010630827.1 | -
Deoxyguanylate kinase (dGMP:ATP) | ATP + DGMP <=> ADP + DGDP | cytosol | 2.7.4.8 | WP_010631003.1 | -
Nucleoside-diphosphate kinase (ATP:dGDP) | ATP + DGDP <=> ADP + DGTP | cytosol | 2.7.4.6 | WP_010631661.1 | -
Diguanylate cyclase | 2 GTP => 2 Diphosphate + Cyclic diguanosine monophosphate | cytosol | - | WP_010630338.1 or WP_010630414.1 or WP_010630709.1 or WP_010630791.1 or WP_010630883.1 or WP_010631480.1 or WP_010631956.1 or WP_010632601.1 | -
GTP amine hydrolysis (spontaneous) | GTP + H+ + H2O => Ammonium + XTP | cytosol | - | none (spontaneous) | -
Nucleoside triphosphate pyrophosphorylase (xtp) | H2O + XTP => H+ + Diphosphate + Xanthosine 5'-phosphate | cytosol | 3.6.1.66 | WP_010630374.1 | -
Inosine hydrolase | H2O + Inosine => Hypoxanthine + D-Ribose | cytosol | 3.2.2.8 | WP_010632432.1 | -
Linear diguanylate phosphodiesterase | H2O + 5-Phosphoguanylyl(3->5)guanosine => 2 GMP + H+ | cytosol | - | - | -
Nucleoside-diphosphate kinase (ATP:GDP) | ATP + GDP <=> ADP + GTP | cytosol | 2.7.4.6 | WP_010631661.1 | -
Nucleoside-diphosphate kinase (ATP:UDP) | ATP + UDP <=> ADP + UTP | cytosol | 2.7.4.6 | WP_010631661.1 | -
Ribonucleoside triphosphate reductase  UTP | Reduced thioredoxin + UTP => DUTP + H2O + Oxidized thioredoxin | cytosol | 1.17.4.2 | WP_010631606.1 or WP_010632799.1 | -
Nicotinate-nucleotide adenylyltransferase | ATP + H+ + Nicotinate D-ribonucleotide <=> Deamino-NAD+ + Diphosphate | cytosol | 2.7.7.18 | WP_010630256.1 | -
5'-nucleotidase (UMP) | H2O + UMP => Phosphate + Uridine | periplasm | 3.1.3.5 | WP_010632091.1 | -
5'-nucleotidase (CMP) | CMP + H2O => Cytidine + Phosphate | cytosol | 3.1.3.91 | WP_010630699.1 | -
Cytidine deaminase | Cytidine + H+ + H2O => Ammonium + Uridine | cytosol | 3.5.4.5 | WP_010632213.1 | -
ATP:cytidine 5'-phosphotransferase | ATP + Cytidine => ADP + CMP + H+ | cytosol | 2.7.1.48 | WP_010630272.1 | -
Cytidine kinase (GTP) | Cytidine + GTP => CMP + GDP + H+ | cytosol | 2.7.1.48 | WP_010630272.1 | -
5'-nucleotidase (dAMP) | DAMP + H2O => Deoxyadenosine + Phosphate | cytosol | 3.1.3.89 | WP_010630699.1 or WP_010630827.1 | -
5'-nucleotidase (AMP) | AMP + H2O => Adenosine + Phosphate | cytosol | 3.1.3.5 | WP_010630699.1 | -
Adenosine kinase | Adenosine + ATP => ADP + AMP + H+ | cytosol | 2.7.1.74 | WP_010630859.1 | -
5'-nucleotidase (dGMP) | DGMP + H2O => Deoxyguanosine + Phosphate | cytosol | 3.1.3.89 | WP_010630699.1 or WP_010630827.1 | -
Nucleoside-triphosphatase (GTP) | GTP + H2O => GDP + H+ + Phosphate | cytosol | 3.6.5.6 | WP_010630995.1 | -
Ribonucleoside-diphosphate reductase (ADP) | ADP + Reduced thioredoxin => DADP + H2O + Oxidized thioredoxin | cytosol | 1.17.4.1 | WP_010630390.1 or (WP_010632796.1 and WP_010632797.1) | -
Ribonucleoside-diphosphate reductase (GDP) | GDP + Reduced thioredoxin => DGDP + H2O + Oxidized thioredoxin | cytosol | 1.17.4.1 | WP_010630390.1 or (WP_010632796.1 and WP_010632797.1) | -
Ribonucleoside-diphosphate reductase (UDP) | Reduced thioredoxin + UDP => DUDP + H2O + Oxidized thioredoxin | cytosol | 1.17.4.1 | WP_010630390.1 or (WP_010632796.1 and WP_010632797.1) | -
Ribonucleoside triphosphate reductase  ATP | ATP + Reduced thioredoxin => DATP + H2O + Oxidized thioredoxin | cytosol | 1.17.4.2 | WP_010631606.1 or WP_010632799.1 | -
Ribonucleoside triphosphate reductase  GTP | GTP + Reduced thioredoxin => DGTP + H2O + Oxidized thioredoxin | cytosol | 1.17.4.2 | WP_010631606.1 or WP_010632799.1 | -

Genes: WP_010631725.1, WP_010632062.1, WP_010632285.1, WP_010630859.1, WP_010630304.1, WP_010632431.1, WP_010632677.1, WP_010630866.1, WP_010631142.1, WP_010632452.1, WP_010632213.1, WP_010630272.1, WP_010631646.1, WP_018962176.1, WP_010631003.1, WP_010630338.1, WP_010630414.1, WP_010630709.1, WP_010630791.1, WP_010630883.1, WP_010631480.1, WP_010631956.1, WP_010632601.1, WP_010632694.1, WP_010630636.1, WP_010630772.1, WP_010631614.1, WP_010632658.1, WP_010632432.1, WP_010631661.1, WP_010630256.1, WP_010630699.1, WP_010630827.1, WP_010630861.1, WP_010632091.1, WP_010630463.1, WP_010630995.1, WP_010630374.1, WP_010631346.1, WP_010631604.1, WP_010630390.1, WP_010632796.1, WP_010632797.1, WP_010631606.1, WP_010632799.1, WP_010631247.1, WP_010630927.1, WP_010630628.1, WP_010631013.1, WP_010631194.1

Subsystem: Nucleotide Salvage Pathway